MapMan bin: Cytoskeleton organisation > plastid movement > WEB1-PMI2 actin filament reorganisation complex > component PMI2
Species: Oropetium thomaeum
Database: MapMan bin assignment (PLAZA 5.0)
Identifier: 20.5.7.2
Parent bin: Cytoskeleton organisation > plastid movement > WEB1-PMI2 actin filament reorganisation complex

Genes assigned to this bin (1):
- Ot_Chr3_g11527
